Bacterial cellulose biosynthesis in [Enterobacter] lignolyticus SCF1

Class: Glycan metabolism. Proteins placed by automatic annotation (unreviewed entries).

Member: cellulose synthase (UDP-forming) (EC 2.4.1.12). Genes: Entcl_0210 (E3GA41)
  [(1->4)-beta-D-glucosyl](n) + UDP-alpha-D-glucose = [(1->4)-beta-D-glucosyl](n+1) + UDP + H(+) [RHEA:19929]
Member: diguanylate cyclase (EC 2.7.7.65). Genes: Entcl_1795 (E3G208)
  2 GTP = 3',3'-c-di-GMP + 2 diphosphate [RHEA:24898]
Other members. Genes: Entcl_0211 (E3GA42), Entcl_0213 (E3GA44)
